Pinene, camphor and geraniol degradation - Blastochloris viridis
KEGG pathway bvr00907
Organism: Blastochloris viridis (Prokaryotes > Bacteria > Alphaproteobacteria > Blastochloris)
The steps and any description are KEGG's general ones. This genome's genes are matched to them by orthology.
Class: Metabolism > Metabolism of terpenoids and polyketides

[Reactions]
  7-Methyl-3-oxo-6-octenoyl-CoA => 5-Methylhex-4-enoyl-CoA. 7-Methyl-3-oxo-6-octenoyl-CoA + CoA <=> 5-Methylhex-4-enoyl-CoA + Acetyl-CoA (R08091, EC 2.3.1.16). Catalysed by acetyl-CoA acyltransferase: BVIR_2157.
  (2E)-5-Methylhexa-2,4-dienoyl-CoA => 3-Hydroxy-5-methylhex-4-enoyl-CoA. (2E)-5-Methylhexa-2,4-dienoyl-CoA + H2O <=> 3-Hydroxy-5-methylhex-4-enoyl-CoA (R08093, EC 4.2.1.17). Catalysed by enoyl-CoA hydratase: BVIR_3181.
  5-Methyl-3-oxo-4-hexenoyl-CoA => 3-Methylcrotonyl-CoA. 5-Methyl-3-oxo-4-hexenoyl-CoA + CoA <=> 3-Methylcrotonyl-CoA + Acetyl-CoA (R08095, EC 2.3.1.16). Catalysed by acetyl-CoA acyltransferase: BVIR_2157.
  cis-2-Methyl-5-isopropylhexa-2,5-dienoyl-CoA => 3-Hydroxy-2,6-dimethyl-5-methylene-heptanoyl-CoA. cis-2-Methyl-5-isopropylhexa-2,5-dienoyl-CoA + H2O <=> 3-Hydroxy-2,6-dimethyl-5-methylene-heptanoyl-CoA (R06411, EC 4.2.1.17). Catalysed by enoyl-CoA hydratase: BVIR_3181.
  trans-2-Methyl-5-isopropylhexa-2,5-dienoyl-CoA => 3-Hydroxy-2,6-dimethyl-5-methylene-heptanoyl-CoA. trans-2-Methyl-5-isopropylhexa-2,5-dienoyl-CoA + H2O <=> 3-Hydroxy-2,6-dimethyl-5-methylene-heptanoyl-CoA (R06412, EC 4.2.1.17). Catalysed by enoyl-CoA hydratase: BVIR_3181.
  Links (R)-(+)-Citronellal and Citronellate. (R)-(+)-Citronellal + NAD+ + H2O <=> Citronellate + NADH + H+ (R08087, EC 1.2.1.-). Catalysed by citronellol/citronellal dehydrogenase: BVIR_2153.
  Links (S)-(-)-Citronellal and Citronellate. (S)-(-)-Citronellal + NAD+ + H2O <=> Citronellate + NADH + H+ (R08096, EC 1.2.1.-). Catalysed by citronellol/citronellal dehydrogenase: BVIR_2153.
  Links beta-Citronellol and (R)-(+)-Citronellal. beta-Citronellol + NAD+ <=> (R)-(+)-Citronellal + NADH + H+ (R10125, EC 1.1.1.-). Catalysed by citronellol/citronellal dehydrogenase: BVIR_2153.
  Links (-)-Citronellol and (S)-(-)-Citronellal. (-)-Citronellol + NAD+ <=> (S)-(-)-Citronellal + NADH + H+ (R10126, EC 1.1.1.-). Catalysed by citronellol/citronellal dehydrogenase: BVIR_2153.
